Reactions with no subsystem in Lelliottia amnigena (part 4 of 5)
Subsystem of Lelliottia_amnigena_S43_bc43__testmultiplegenomes_RAST_fbamodel_SEED_model (TheMEMOLab/SalmonMicrobialGenomeAtlas_SMGA), a genome-scale metabolic model of Lelliottia amnigena. It holds 393 reactions and 565 genes.

231. proline oxidase (rxn13741_c0), EC 1.5.1.2
   L-Proline + Ubiquinone-8 → H+ + 1-Pyrroline-5-carboxylate + Ubiquinol-8  (cytosol_0)
   Genes: Lelliottia_amnigena_S43_bc43__testmultiplegenomes.RAST.CDS.7176 or Lelliottia_amnigena_S43_bc43__testmultiplegenomes.RAST.CDS.7180 or Lelliottia_amnigena_S43_bc43__testmultiplegenomes.RAST.CDS.7174 or Lelliottia_amnigena_S43_bc43__testmultiplegenomes.RAST.CDS.7173 or Lelliottia_amnigena_S43_bc43__testmultiplegenomes.RAST.CDS.7175 or Lelliottia_amnigena_S43_bc43__testmultiplegenomes.RAST.CDS.7178 or Lelliottia_amnigena_S43_bc43__testmultiplegenomes.RAST.CDS.7177 or Lelliottia_amnigena_S43_bc43__testmultiplegenomes.RAST.CDS.7179

232. FACOAL150(anteiso) (rxn05248_c0), EC 6.2.1.3
   ATP + CoA + fa4 → PPi + AMP + fa4coa  (cytosol_0)
   Genes: Lelliottia_amnigena_S43_bc43__testmultiplegenomes.RAST.CDS.2400 or Lelliottia_amnigena_S43_bc43__testmultiplegenomes.RAST.CDS.7805 or Lelliottia_amnigena_S43_bc43__testmultiplegenomes.RAST.CDS.7804 or Lelliottia_amnigena_S43_bc43__testmultiplegenomes.RAST.CDS.7803

233. UDP-N-acetyl-D-mannosaminuronic acid transferase (rxn08045_c0)
   Undecaprenyl diphospho N-acetyl-glucosamine + UDP-N-acetyl-D-mannosaminouronate ⇌ UDP + Undecaprenyl-diphospho-N-acetylglucosamine-N-acetylmannosaminuronate  (cytosol_0)
   Genes: Lelliottia_amnigena_S43_bc43__testmultiplegenomes.RAST.CDS.4864 or Lelliottia_amnigena_S43_bc43__testmultiplegenomes.RAST.CDS.4865

234. 3-hydroxyacyl-[acyl-carrier-protein] dehydratase (n-C4:0) (rxn07981_c0), EC 4.2.1.58
   (R)-3-Hydroxyacyl-[acyl-carrier protein] ⇌ H2O + But-2-enoyl-[acyl-carrier protein]  (cytosol_0)
   Genes: Lelliottia_amnigena_S43_bc43__testmultiplegenomes.RAST.CDS.7051

235. isopentadecanoyl-Diacylglycerol kinase (rxn10256_c0), EC 2.7.1.107
   ATP + 1,2-Diisopentadecanoyl-sn-glycerol ⇌ ADP + 1,2-diisopentadecanoyl-sn-glycerol 3-phosphate  (cytosol_0)
   Genes: Lelliottia_amnigena_S43_bc43__testmultiplegenomes.RAST.CDS.214 or Lelliottia_amnigena_S43_bc43__testmultiplegenomes.RAST.CDS.213

236. isopentadecanoyl-phosphatidate cytidylyltransferase (rxn10223_c0), EC 2.7.7.41
   CTP + 1,2-diisopentadecanoyl-sn-glycerol 3-phosphate → PPi + H+ + CDP-1,2-diisopentadecanoylglycerol  (cytosol_0)
   Genes: Lelliottia_amnigena_S43_bc43__testmultiplegenomes.RAST.CDS.5866 or Lelliottia_amnigena_S43_bc43__testmultiplegenomes.RAST.CDS.5865

237. anteisopentadecanoyl-lipoteichoic acid synthesis (n=24), linked, N-acetylglucosamine substituted (rxn10314_c0), EC 2.7.8.-
   24 UDP-N-acetylglucosamine + Anteisopentadecanoyllipoteichoic acid (n=24), linked, unsubstituted ⇌ 24 UDP + Anteisopentadecanoyllipoteichoic acid (n=24), linked, N-acetyl-D-glucosamine  (cytosol_0)
   Genes: Lelliottia_amnigena_S43_bc43__testmultiplegenomes.RAST.CDS.4876

238. diacylglycerol kinase (n-C16:0) (rxn08297_c0), EC 2.7.1.107
   ATP + 1,2-Diacyl-sn-glycerol dihexadecanoyl → ADP + 1,2-dihexadecanoyl-sn-glycerol 3-phosphate  (cytosol_0)
   Genes: Lelliottia_amnigena_S43_bc43__testmultiplegenomes.RAST.CDS.214 or Lelliottia_amnigena_S43_bc43__testmultiplegenomes.RAST.CDS.213

239. CDP-diacylglycerol synthetase (n-C16:0) (rxn08309_c0), EC 2.7.7.41
   CTP + 1,2-dihexadecanoyl-sn-glycerol 3-phosphate → PPi + H+ + CDP-1,2-dihexadecanoylglycerol  (cytosol_0)
   Genes: Lelliottia_amnigena_S43_bc43__testmultiplegenomes.RAST.CDS.5865 or Lelliottia_amnigena_S43_bc43__testmultiplegenomes.RAST.CDS.5866

240. CDP-Diacylglycerol pyrophostatase (n-C16:0) (rxn08202_c0), EC 3.6.1.26
   H2O + CDP-1,2-dihexadecanoylglycerol → CMP + H+ + 1,2-dihexadecanoyl-sn-glycerol 3-phosphate  (cytosol_0)
   Genes: Lelliottia_amnigena_S43_bc43__testmultiplegenomes.RAST.CDS.4951

241. 14-methyl-trans-pentadec-2-enoyl-ACP:NAD+ oxidoreductase (A-specific) (rxn05450_c0), EC 1.3.1.0
   NADH + H+ + 14-methyl-trans-pentadec-2-enoyl-ACP → NAD + 14-methyl-pentadecanoyl-ACP  (cytosol_0)
   Genes: Lelliottia_amnigena_S43_bc43__testmultiplegenomes.RAST.CDS.2044 or Lelliottia_amnigena_S43_bc43__testmultiplegenomes.RAST.CDS.2043 or Lelliottia_amnigena_S43_bc43__testmultiplegenomes.RAST.CDS.2042

242. 4-methyl-3-oxo-pentanoyl-ACP:NADP+ oxidoreductase (rxn05410_c0), EC 1.1.1.0
   NADPH + H+ + 4-methyl-3-oxo-pentanoyl-ACP ⇌ NADP + 4-methyl-3-hydroxy-pentanoyl-ACP  (cytosol_0)
   Genes: Lelliottia_amnigena_S43_bc43__testmultiplegenomes.RAST.CDS.1727

243. 10-methyl-3-oxo-undecanoyl-ACP:NADP+ oxidoreductase (rxn05422_c0), EC 1.1.1.0
   NADPH + H+ + 10-methyl-3-oxo-undecanoyl-ACP ⇌ NADP + 10-methyl-3-hydroxy-undecanoyl-ACP  (cytosol_0)
   Genes: Lelliottia_amnigena_S43_bc43__testmultiplegenomes.RAST.CDS.1727

244. 5-methyl-3-oxo-hexanoyl-ACP:NADP+ oxidoreductase (rxn05385_c0), EC 1.1.1.0
   NADPH + H+ + 5-methyl-3-oxo-hexanoyl-ACP ⇌ NADP + 5-methyl-3-hydroxy-hexanoyl-ACP  (cytosol_0)
   Genes: Lelliottia_amnigena_S43_bc43__testmultiplegenomes.RAST.CDS.1727

245. 5-methyl-3-hydroxy-hexanoyl-ACP hydro-lyase (rxn05386_c0), EC 4.2.1.0
   5-methyl-3-hydroxy-hexanoyl-ACP ⇌ H2O + 5-methyl-trans-hex-2-enoyl-ACP  (cytosol_0)
   Genes: Lelliottia_amnigena_S43_bc43__testmultiplegenomes.RAST.CDS.5877 or Lelliottia_amnigena_S43_bc43__testmultiplegenomes.RAST.CDS.7051

246. 5-methyl-trans-hex-2-enoyl-ACP:NAD+ oxidoreductase (A-specific) (rxn05439_c0), EC 1.3.1.0
   NADH + H+ + 5-methyl-trans-hex-2-enoyl-ACP → NAD + 5-methyl-hexanoyl-ACP  (cytosol_0)
   Genes: Lelliottia_amnigena_S43_bc43__testmultiplegenomes.RAST.CDS.2044 or Lelliottia_amnigena_S43_bc43__testmultiplegenomes.RAST.CDS.2043 or Lelliottia_amnigena_S43_bc43__testmultiplegenomes.RAST.CDS.2042

247. Undecaprenyl-diphospho-N-acetylmuramoyl-(N-acetylglucosamine)- (rxn03406_c0), EC 6.3.1.2
   ATP + NH3 + Undecaprenyl-diphospho-N-acetylmuramoyl-(N-acetylglucosamine)-L-alanyl-D-glutamyl-L-lysyl-D-alanyl-D-alanine → ADP + Phosphate + H+ + Undecaprenyl-diphospho-N-acetylmuramoyl-(N-acetylglucosamine)-L-alanyl-D-glutaminyl-L-lysyl-D-alanyl-D-alanine  (cytosol_0)
   Genes: Lelliottia_amnigena_S43_bc43__testmultiplegenomes.RAST.CDS.5026 or Lelliottia_amnigena_S43_bc43__testmultiplegenomes.RAST.CDS.5027

248. 10-methyl-trans-undec-2-enoyl-ACP:NAD+ oxidoreductase (A-specific) (rxn05448_c0), EC 1.3.1.0
   NADH + H+ + 10-methyl-trans-undec-2-enoyl-ACP → NAD + 10-methyl-undecanoyl-ACP  (cytosol_0)
   Genes: Lelliottia_amnigena_S43_bc43__testmultiplegenomes.RAST.CDS.2042 or Lelliottia_amnigena_S43_bc43__testmultiplegenomes.RAST.CDS.2043 or Lelliottia_amnigena_S43_bc43__testmultiplegenomes.RAST.CDS.2044

249. 6-methyl-trans-hept-2-enoyl-ACP:NAD+ oxidoreductase (A-specific) (rxn05446_c0), EC 1.3.1.0
   NADH + H+ + 6-methyl-trans-hept-2-enoyl-ACP → NAD + 6-methyl-heptanoyl-ACP  (cytosol_0)
   Genes: Lelliottia_amnigena_S43_bc43__testmultiplegenomes.RAST.CDS.2044 or Lelliottia_amnigena_S43_bc43__testmultiplegenomes.RAST.CDS.2043 or Lelliottia_amnigena_S43_bc43__testmultiplegenomes.RAST.CDS.2042

250. RNA transcription (rxn13784_c0)
   → RNA transcription  (cytosol_0)
   Genes: (Lelliottia_amnigena_S43_bc43__testmultiplegenomes.RAST.CDS.285 or Lelliottia_amnigena_S43_bc43__testmultiplegenomes.RAST.CDS.287 or Lelliottia_amnigena_S43_bc43__testmultiplegenomes.RAST.CDS.291 or Lelliottia_amnigena_S43_bc43__testmultiplegenomes.RAST.CDS.286 or Lelliottia_amnigena_S43_bc43__testmultiplegenomes.RAST.CDS.289 or Lelliottia_amnigena_S43_bc43__testmultiplegenomes.RAST.CDS.284 or Lelliottia_amnigena_S43_bc43__testmultiplegenomes.RAST.CDS.290 or Lelliottia_amnigena_S43_bc43__testmultiplegenomes.RAST.CDS.283 or Lelliottia_amnigena_S43_bc43__testmultiplegenomes.RAST.CDS.288) and Lelliottia_amnigena_S43_bc43__testmultiplegenomes.RAST.CDS.4040 and Lelliottia_amnigena_S43_bc43__testmultiplegenomes.RAST.CDS.5109 and (Lelliottia_amnigena_S43_bc43__testmultiplegenomes.RAST.CDS.3858 or Lelliottia_amnigena_S43_bc43__testmultiplegenomes.RAST.CDS.3859 or Lelliottia_amnigena_S43_bc43__testmultiplegenomes.RAST.CDS.3856 or Lelliottia_amnigena_S43_bc43__testmultiplegenomes.RAST.CDS.3857) and (Lelliottia_amnigena_S43_bc43__testmultiplegenomes.RAST.CDS.2539 or Lelliottia_amnigena_S43_bc43__testmultiplegenomes.RAST.CDS.2541 or Lelliottia_amnigena_S43_bc43__testmultiplegenomes.RAST.CDS.2540) and (Lelliottia_amnigena_S43_bc43__testmultiplegenomes.RAST.CDS.4274 or Lelliottia_amnigena_S43_bc43__testmultiplegenomes.RAST.CDS.4273 or Lelliottia_amnigena_S43_bc43__testmultiplegenomes.RAST.CDS.4275) and (Lelliottia_amnigena_S43_bc43__testmultiplegenomes.RAST.CDS.2854 or Lelliottia_amnigena_S43_bc43__testmultiplegenomes.RAST.CDS.2853) and (Lelliottia_amnigena_S43_bc43__testmultiplegenomes.RAST.CDS.286 or Lelliottia_amnigena_S43_bc43__testmultiplegenomes.RAST.CDS.289 or Lelliottia_amnigena_S43_bc43__testmultiplegenomes.RAST.CDS.290 or Lelliottia_amnigena_S43_bc43__testmultiplegenomes.RAST.CDS.283 or Lelliottia_amnigena_S43_bc43__testmultiplegenomes.RAST.CDS.288 or Lelliottia_amnigena_S43_bc43__testmultiplegenomes.RAST.CDS.284 or Lelliottia_amnigena_S43_bc43__testmultiplegenomes.RAST.CDS.287 or Lelliottia_amnigena_S43_bc43__testmultiplegenomes.RAST.CDS.285 or Lelliottia_amnigena_S43_bc43__testmultiplegenomes.RAST.CDS.291)

251. 3-hydroxyacyl-[acyl-carrier-protein] dehydratase (n-C12:1) (rxn07976_c0), EC 4.2.1.61
   (R)-3-hydroxy-cis-dodec-5-enoyl-[acyl-carrier protein] ⇌ H2O + trans-3-cis-5-dodecenoyl-[acyl-carrier protein]  (cytosol_0)
   Genes: Lelliottia_amnigena_S43_bc43__testmultiplegenomes.RAST.CDS.7051 or Lelliottia_amnigena_S43_bc43__testmultiplegenomes.RAST.CDS.5877

252. murein D,D-carboxypeptidase (murein5p4p) (periplasm) (rxn08893_c0), EC 3.4.16.4
   H2O + two linked disacharide pentapeptide and tetrapeptide murein units (uncrosslinked, middle of chain) ⇌ D-Alanine + two linked disacharide tetrapeptide murein units (uncrosslinked, middle of chain)  (cytosol_0)
   Genes: Lelliottia_amnigena_S43_bc43__testmultiplegenomes.RAST.CDS.4061 or Lelliottia_amnigena_S43_bc43__testmultiplegenomes.RAST.CDS.985 or Lelliottia_amnigena_S43_bc43__testmultiplegenomes.RAST.CDS.6849 or Lelliottia_amnigena_S43_bc43__testmultiplegenomes.RAST.CDS.6497 or Lelliottia_amnigena_S43_bc43__testmultiplegenomes.RAST.CDS.4062 or Lelliottia_amnigena_S43_bc43__testmultiplegenomes.RAST.CDS.6848 or Lelliottia_amnigena_S43_bc43__testmultiplegenomes.RAST.CDS.4063 or Lelliottia_amnigena_S43_bc43__testmultiplegenomes.RAST.CDS.984

253. UDP-N-acetylmuramoyl-L-alanyl-D-gamma-glutamyl-meso-2,6-diaminopimelate-D-alanine L,D-carboxypeptidase (rxn09359_c0)
   H2O + UDP-N-acetylmuramoyl-L-alanyl-D-gamma-glutamyl-meso-2,6-diaminopimelate-D-alanine ⇌ D-Alanine + UDP-N-acetylmuramoyl-L-alanyl-D-gamma-glutamyl-meso-2-6-diaminopimelate  (cytosol_0)
   Genes: Lelliottia_amnigena_S43_bc43__testmultiplegenomes.RAST.CDS.2375 or Lelliottia_amnigena_S43_bc43__testmultiplegenomes.RAST.CDS.2373 or Lelliottia_amnigena_S43_bc43__testmultiplegenomes.RAST.CDS.2374

254. murein D,D-carboxypeptidase (murein5px4p) (periplasm) (rxn08890_c0), EC 3.4.16.4
   H2O + two disacharide linked murein units, pentapeptide crosslinked tetrapeptide (A2pm->D-ala) (middle of chain) ⇌ D-Alanine + two disacharide linked murein units, tetrapeptide corsslinked tetrapeptide (A2pm->D-ala) (middle of chain)  (cytosol_0)
   Genes: Lelliottia_amnigena_S43_bc43__testmultiplegenomes.RAST.CDS.4061 or Lelliottia_amnigena_S43_bc43__testmultiplegenomes.RAST.CDS.985 or Lelliottia_amnigena_S43_bc43__testmultiplegenomes.RAST.CDS.6849 or Lelliottia_amnigena_S43_bc43__testmultiplegenomes.RAST.CDS.6497 or Lelliottia_amnigena_S43_bc43__testmultiplegenomes.RAST.CDS.4062 or Lelliottia_amnigena_S43_bc43__testmultiplegenomes.RAST.CDS.6848 or Lelliottia_amnigena_S43_bc43__testmultiplegenomes.RAST.CDS.4063 or Lelliottia_amnigena_S43_bc43__testmultiplegenomes.RAST.CDS.984

255. 3-hydroxyacyl-[acyl-carrier-protein] dehydratase (n-C18:1) (rxn07980_c0), EC 4.2.1.61
   (R)-3-hydroxy-cis-vacc-11-enoyl-[acyl-carrier protein] ⇌ H2O + trans-3-cis-11-vacceoyl-[acyl-carrier protein]  (cytosol_0)
   Genes: Lelliottia_amnigena_S43_bc43__testmultiplegenomes.RAST.CDS.7051

256. GDP-mannose mannosyl hydrolase (rxn08599_c0)
   H2O + GDP-mannose ⇌ GDP + D-Mannose  (cytosol_0)
   Genes: Lelliottia_amnigena_S43_bc43__testmultiplegenomes.RAST.CDS.1063

257. 7-methyl-3-oxo-octanoyl-ACP:NADP+ oxidoreductase (rxn05389_c0), EC 1.1.1.0
   NADPH + H+ + 7-methyl-3-oxo-octanoyl-ACP ⇌ NADP + 7-methyl-3-hydroxy-octanoyl-ACP  (cytosol_0)
   Genes: Lelliottia_amnigena_S43_bc43__testmultiplegenomes.RAST.CDS.1727

258. 7-methyl-3-hydroxy-octanoyl-ACP hydro-lyase (rxn05390_c0), EC 4.2.1.0
   7-methyl-3-hydroxy-octanoyl-ACP ⇌ H2O + 7-methyl-trans-oct-2-enoyl-ACP  (cytosol_0)
   Genes: Lelliottia_amnigena_S43_bc43__testmultiplegenomes.RAST.CDS.5877 or Lelliottia_amnigena_S43_bc43__testmultiplegenomes.RAST.CDS.7051

259. 7-methyl-trans-oct-2-enoyl-ACP:NAD+ oxidoreductase (A-specific) (rxn05440_c0), EC 1.3.1.0
   NADH + H+ + 7-methyl-trans-oct-2-enoyl-ACP → NAD + 7-methyl-octanoyl-ACP  (cytosol_0)
   Genes: Lelliottia_amnigena_S43_bc43__testmultiplegenomes.RAST.CDS.2044 or Lelliottia_amnigena_S43_bc43__testmultiplegenomes.RAST.CDS.2043 or Lelliottia_amnigena_S43_bc43__testmultiplegenomes.RAST.CDS.2042

260. Acetyl-CoA:maltose O-acetyltransferase (rxn01133_c0), EC 2.3.1.79
   Acetyl-CoA + Maltose → CoA + Acetyl-maltose  (cytosol_0)
   Genes: Lelliottia_amnigena_S43_bc43__testmultiplegenomes.RAST.CDS.6208

261. aminopeptidase (rxn12643_c0), EC 3.4.13.18
   H2O + Ala-Leu → L-Alanine + L-Leucine  (cytosol_0)
   Genes: (Lelliottia_amnigena_S43_bc43__testmultiplegenomes.RAST.CDS.7109 or Lelliottia_amnigena_S43_bc43__testmultiplegenomes.RAST.CDS.5852) or Lelliottia_amnigena_S43_bc43__testmultiplegenomes.RAST.CDS.6837 or Lelliottia_amnigena_S43_bc43__testmultiplegenomes.RAST.CDS.7027 or (Lelliottia_amnigena_S43_bc43__testmultiplegenomes.RAST.CDS.4132 or Lelliottia_amnigena_S43_bc43__testmultiplegenomes.RAST.CDS.2725 or Lelliottia_amnigena_S43_bc43__testmultiplegenomes.RAST.CDS.2726 or Lelliottia_amnigena_S43_bc43__testmultiplegenomes.RAST.CDS.4134 or Lelliottia_amnigena_S43_bc43__testmultiplegenomes.RAST.CDS.2724 or Lelliottia_amnigena_S43_bc43__testmultiplegenomes.RAST.CDS.4133 or Lelliottia_amnigena_S43_bc43__testmultiplegenomes.RAST.CDS.4131 or Lelliottia_amnigena_S43_bc43__testmultiplegenomes.RAST.CDS.4130) or Lelliottia_amnigena_S43_bc43__testmultiplegenomes.RAST.CDS.6837 or Lelliottia_amnigena_S43_bc43__testmultiplegenomes.RAST.CDS.2783

262. GTP GTP guanylyltransferase (rxn07846_c0), EC 2.7.7.65
   2 GTP → 2 PPi + 2 H+ + cdiGMP  (cytosol_0)
   Genes: Lelliottia_amnigena_S43_bc43__testmultiplegenomes.RAST.CDS.7409 or Lelliottia_amnigena_S43_bc43__testmultiplegenomes.RAST.CDS.7411 or Lelliottia_amnigena_S43_bc43__testmultiplegenomes.RAST.CDS.7410

263. cyclic bis(3->5')diguanylate 3-guanylylhydrolase (rxn14146_c0), EC 3.1.4.52
   H2O + cdiGMP ⇌ H+ + 5'-Phosphoguanylyl(3'->5')guanosine  (cytosol_0)
   Genes: Lelliottia_amnigena_S43_bc43__testmultiplegenomes.RAST.CDS.4678 or Lelliottia_amnigena_S43_bc43__testmultiplegenomes.RAST.CDS.2412 or (Lelliottia_amnigena_S43_bc43__testmultiplegenomes.RAST.CDS.4690 or Lelliottia_amnigena_S43_bc43__testmultiplegenomes.RAST.CDS.4689 or Lelliottia_amnigena_S43_bc43__testmultiplegenomes.RAST.CDS.4691) or (Lelliottia_amnigena_S43_bc43__testmultiplegenomes.RAST.CDS.2617 or Lelliottia_amnigena_S43_bc43__testmultiplegenomes.RAST.CDS.2616) or (Lelliottia_amnigena_S43_bc43__testmultiplegenomes.RAST.CDS.2053 or Lelliottia_amnigena_S43_bc43__testmultiplegenomes.RAST.CDS.2056 or Lelliottia_amnigena_S43_bc43__testmultiplegenomes.RAST.CDS.2055 or Lelliottia_amnigena_S43_bc43__testmultiplegenomes.RAST.CDS.2057 or Lelliottia_amnigena_S43_bc43__testmultiplegenomes.RAST.CDS.2054) or (Lelliottia_amnigena_S43_bc43__testmultiplegenomes.RAST.CDS.180 or Lelliottia_amnigena_S43_bc43__testmultiplegenomes.RAST.CDS.181)

264. FACOAL170(anteiso) (rxn05251_c0), EC 6.2.1.3
   ATP + CoA + fa12 → PPi + AMP + fa12coa  (cytosol_0)
   Genes: Lelliottia_amnigena_S43_bc43__testmultiplegenomes.RAST.CDS.7803 or Lelliottia_amnigena_S43_bc43__testmultiplegenomes.RAST.CDS.2400 or Lelliottia_amnigena_S43_bc43__testmultiplegenomes.RAST.CDS.7805 or Lelliottia_amnigena_S43_bc43__testmultiplegenomes.RAST.CDS.7804

265. Protein biosynthesis (rxn13782_c0)
   → Protein biosynthesis  (cytosol_0)
   Genes: (Lelliottia_amnigena_S43_bc43__testmultiplegenomes.RAST.CDS.4309 and Lelliottia_amnigena_S43_bc43__testmultiplegenomes.RAST.CDS.492 and Lelliottia_amnigena_S43_bc43__testmultiplegenomes.RAST.CDS.5110 and Lelliottia_amnigena_S43_bc43__testmultiplegenomes.RAST.CDS.7556 and Lelliottia_amnigena_S43_bc43__testmultiplegenomes.RAST.CDS.7558 and Lelliottia_amnigena_S43_bc43__testmultiplegenomes.RAST.CDS.4295 and Lelliottia_amnigena_S43_bc43__testmultiplegenomes.RAST.CDS.4294 and Lelliottia_amnigena_S43_bc43__testmultiplegenomes.RAST.CDS.4027 and Lelliottia_amnigena_S43_bc43__testmultiplegenomes.RAST.CDS.4310 and Lelliottia_amnigena_S43_bc43__testmultiplegenomes.RAST.CDS.5570 and Lelliottia_amnigena_S43_bc43__testmultiplegenomes.RAST.CDS.4299 and Lelliottia_amnigena_S43_bc43__testmultiplegenomes.RAST.CDS.4272 and Lelliottia_amnigena_S43_bc43__testmultiplegenomes.RAST.CDS.4173 and (Lelliottia_amnigena_S43_bc43__testmultiplegenomes.RAST.CDS.4300 or Lelliottia_amnigena_S43_bc43__testmultiplegenomes.RAST.CDS.4301) and Lelliottia_amnigena_S43_bc43__testmultiplegenomes.RAST.CDS.38 and Lelliottia_amnigena_S43_bc43__testmultiplegenomes.RAST.CDS.4297 and Lelliottia_amnigena_S43_bc43__testmultiplegenomes.RAST.CDS.35 and (Lelliottia_amnigena_S43_bc43__testmultiplegenomes.RAST.CDS.4278 or Lelliottia_amnigena_S43_bc43__testmultiplegenomes.RAST.CDS.4276 or Lelliottia_amnigena_S43_bc43__testmultiplegenomes.RAST.CDS.4277) and Lelliottia_amnigena_S43_bc43__testmultiplegenomes.RAST.CDS.4298 and Lelliottia_amnigena_S43_bc43__testmultiplegenomes.RAST.CDS.6952 and (Lelliottia_amnigena_S43_bc43__testmultiplegenomes.RAST.CDS.4291 or Lelliottia_amnigena_S43_bc43__testmultiplegenomes.RAST.CDS.4290) and Lelliottia_amnigena_S43_bc43__testmultiplegenomes.RAST.CDS.5572 and Lelliottia_amnigena_S43_bc43__testmultiplegenomes.RAST.CDS.7299 and Lelliottia_amnigena_S43_bc43__testmultiplegenomes.RAST.CDS.1183 and (Lelliottia_amnigena_S43_bc43__testmultiplegenomes.RAST.CDS.6201 or Lelliottia_amnigena_S43_bc43__testmultiplegenomes.RAST.CDS.4929) and Lelliottia_amnigena_S43_bc43__testmultiplegenomes.RAST.CDS.2911 and Lelliottia_amnigena_S43_bc43__testmultiplegenomes.RAST.CDS.4322 and (Lelliottia_amnigena_S43_bc43__testmultiplegenomes.RAST.CDS.2498 or Lelliottia_amnigena_S43_bc43__testmultiplegenomes.RAST.CDS.2501 or Lelliottia_amnigena_S43_bc43__testmultiplegenomes.RAST.CDS.2496 or Lelliottia_amnigena_S43_bc43__testmultiplegenomes.RAST.CDS.2502 or Lelliottia_amnigena_S43_bc43__testmultiplegenomes.RAST.CDS.2500 or Lelliottia_amnigena_S43_bc43__testmultiplegenomes.RAST.CDS.2503 or Lelliottia_amnigena_S43_bc43__testmultiplegenomes.RAST.CDS.2497 or Lelliottia_amnigena_S43_bc43__testmultiplegenomes.RAST.CDS.2499) and (Lelliottia_amnigena_S43_bc43__testmultiplegenomes.RAST.CDS.6202 or Lelliottia_amnigena_S43_bc43__testmultiplegenomes.RAST.CDS.4281) and (Lelliottia_amnigena_S43_bc43__testmultiplegenomes.RAST.CDS.2623 or Lelliottia_amnigena_S43_bc43__testmultiplegenomes.RAST.CDS.2621 or Lelliottia_amnigena_S43_bc43__testmultiplegenomes.RAST.CDS.2620) and (Lelliottia_amnigena_S43_bc43__testmultiplegenomes.RAST.CDS.4264 or Lelliottia_amnigena_S43_bc43__testmultiplegenomes.RAST.CDS.4265) and Lelliottia_amnigena_S43_bc43__testmultiplegenomes.RAST.CDS.491 and (Lelliottia_amnigena_S43_bc43__testmultiplegenomes.RAST.CDS.4307 or Lelliottia_amnigena_S43_bc43__testmultiplegenomes.RAST.CDS.4308) and (Lelliottia_amnigena_S43_bc43__testmultiplegenomes.RAST.CDS.7733 or Lelliottia_amnigena_S43_bc43__testmultiplegenomes.RAST.CDS.7732) and Lelliottia_amnigena_S43_bc43__testmultiplegenomes.RAST.CDS.7557 and (Lelliottia_amnigena_S43_bc43__testmultiplegenomes.RAST.CDS.4304 or Lelliottia_amnigena_S43_bc43__testmultiplegenomes.RAST.CDS.4305) and Lelliottia_amnigena_S43_bc43__testmultiplegenomes.RAST.CDS.4072 and (Lelliottia_amnigena_S43_bc43__testmultiplegenomes.RAST.CDS.34 or Lelliottia_amnigena_S43_bc43__testmultiplegenomes.RAST.CDS.33) and (Lelliottia_amnigena_S43_bc43__testmultiplegenomes.RAST.CDS.293 or Lelliottia_amnigena_S43_bc43__testmultiplegenomes.RAST.CDS.294) and (Lelliottia_amnigena_S43_bc43__testmultiplegenomes.RAST.CDS.2515 or Lelliottia_amnigena_S43_bc43__testmultiplegenomes.RAST.CDS.2517 or Lelliottia_amnigena_S43_bc43__testmultiplegenomes.RAST.CDS.2516) and (Lelliottia_amnigena_S43_bc43__testmultiplegenomes.RAST.CDS.4400 or Lelliottia_amnigena_S43_bc43__testmultiplegenomes.RAST.CDS.4399 or Lelliottia_amnigena_S43_bc43__testmultiplegenomes.RAST.CDS.4397 or Lelliottia_amnigena_S43_bc43__testmultiplegenomes.RAST.CDS.4398 or Lelliottia_amnigena_S43_bc43__testmultiplegenomes.RAST.CDS.5426) and (Lelliottia_amnigena_S43_bc43__testmultiplegenomes.RAST.CDS.7022 or Lelliottia_amnigena_S43_bc43__testmultiplegenomes.RAST.CDS.7023) and Lelliottia_amnigena_S43_bc43__testmultiplegenomes.RAST.CDS.4306 and Lelliottia_amnigena_S43_bc43__testmultiplegenomes.RAST.CDS.4289 and (Lelliottia_amnigena_S43_bc43__testmultiplegenomes.RAST.CDS.4288 or Lelliottia_amnigena_S43_bc43__testmultiplegenomes.RAST.CDS.4287) and Lelliottia_amnigena_S43_bc43__testmultiplegenomes.RAST.CDS.3851 and Lelliottia_amnigena_S43_bc43__testmultiplegenomes.RAST.CDS.4073 and (Lelliottia_amnigena_S43_bc43__testmultiplegenomes.RAST.CDS.6281 or Lelliottia_amnigena_S43_bc43__testmultiplegenomes.RAST.CDS.6279 or Lelliottia_amnigena_S43_bc43__testmultiplegenomes.RAST.CDS.6280 or Lelliottia_amnigena_S43_bc43__testmultiplegenomes.RAST.CDS.6282) and (Lelliottia_amnigena_S43_bc43__testmultiplegenomes.RAST.CDS.4172 or Lelliottia_amnigena_S43_bc43__testmultiplegenomes.RAST.CDS.4171) and (Lelliottia_amnigena_S43_bc43__testmultiplegenomes.RAST.CDS.4293 or Lelliottia_amnigena_S43_bc43__testmultiplegenomes.RAST.CDS.4292) and Lelliottia_amnigena_S43_bc43__testmultiplegenomes.RAST.CDS.4285 and (Lelliottia_amnigena_S43_bc43__testmultiplegenomes.RAST.CDS.295 or Lelliottia_amnigena_S43_bc43__testmultiplegenomes.RAST.CDS.296) and (Lelliottia_amnigena_S43_bc43__testmultiplegenomes.RAST.CDS.6518 or Lelliottia_amnigena_S43_bc43__testmultiplegenomes.RAST.CDS.6521 or Lelliottia_amnigena_S43_bc43__testmultiplegenomes.RAST.CDS.6519 or Lelliottia_amnigena_S43_bc43__testmultiplegenomes.RAST.CDS.6520) and Lelliottia_amnigena_S43_bc43__testmultiplegenomes.RAST.CDS.4280 and Lelliottia_amnigena_S43_bc43__testmultiplegenomes.RAST.CDS.363 and (Lelliottia_amnigena_S43_bc43__testmultiplegenomes.RAST.CDS.365 or Lelliottia_amnigena_S43_bc43__testmultiplegenomes.RAST.CDS.364) and (Lelliottia_amnigena_S43_bc43__testmultiplegenomes.RAST.CDS.4138 or Lelliottia_amnigena_S43_bc43__testmultiplegenomes.RAST.CDS.4137 or Lelliottia_amnigena_S43_bc43__testmultiplegenomes.RAST.CDS.4136) and Lelliottia_amnigena_S43_bc43__testmultiplegenomes.RAST.CDS.4279 and (Lelliottia_amnigena_S43_bc43__testmultiplegenomes.RAST.CDS.4324 or Lelliottia_amnigena_S43_bc43__testmultiplegenomes.RAST.CDS.4323) and (Lelliottia_amnigena_S43_bc43__testmultiplegenomes.RAST.CDS.3425 or Lelliottia_amnigena_S43_bc43__testmultiplegenomes.RAST.CDS.3427 or Lelliottia_amnigena_S43_bc43__testmultiplegenomes.RAST.CDS.3424) and Lelliottia_amnigena_S43_bc43__testmultiplegenomes.RAST.CDS.2908 and (Lelliottia_amnigena_S43_bc43__testmultiplegenomes.RAST.CDS.2761 or Lelliottia_amnigena_S43_bc43__testmultiplegenomes.RAST.CDS.2760 or Lelliottia_amnigena_S43_bc43__testmultiplegenomes.RAST.CDS.2762) and (Lelliottia_amnigena_S43_bc43__testmultiplegenomes.RAST.CDS.3132 or Lelliottia_amnigena_S43_bc43__testmultiplegenomes.RAST.CDS.3131 or Lelliottia_amnigena_S43_bc43__testmultiplegenomes.RAST.CDS.3133) and Lelliottia_amnigena_S43_bc43__testmultiplegenomes.RAST.CDS.4296 and Lelliottia_amnigena_S43_bc43__testmultiplegenomes.RAST.CDS.5853 and Lelliottia_amnigena_S43_bc43__testmultiplegenomes.RAST.CDS.4302 and Lelliottia_amnigena_S43_bc43__testmultiplegenomes.RAST.CDS.4286 and (Lelliottia_amnigena_S43_bc43__testmultiplegenomes.RAST.CDS.7553 or Lelliottia_amnigena_S43_bc43__testmultiplegenomes.RAST.CDS.7552)) or (Lelliottia_amnigena_S43_bc43__testmultiplegenomes.RAST.CDS.5896 or Lelliottia_amnigena_S43_bc43__testmultiplegenomes.RAST.CDS.5895) or Lelliottia_amnigena_S43_bc43__testmultiplegenomes.RAST.CDS.1272 or Lelliottia_amnigena_S43_bc43__testmultiplegenomes.RAST.CDS.297

266. fatty-acid-CoA thioesterase (tetradecenoate) (rxn08442_c0)
   H2O + Tetradecenoyl-CoA → CoA + 2 H+ + tetradecenoate  (cytosol_0)
   Genes: Lelliottia_amnigena_S43_bc43__testmultiplegenomes.RAST.CDS.6172 or Lelliottia_amnigena_S43_bc43__testmultiplegenomes.RAST.CDS.6173

267. 14-methyl-3-oxo-pentadecanoyl-ACP:NADP+ oxidoreductase (rxn05430_c0), EC 1.1.1.0
   NADPH + H+ + 14-methyl-3-oxo-pentadecanoyl-ACP ⇌ NADP + 14-methyl-3-hydroxy-pentadecanoyl-ACP  (cytosol_0)
   Genes: Lelliottia_amnigena_S43_bc43__testmultiplegenomes.RAST.CDS.1727

268. 3-hydroxyacyl-[acyl-carrier-protein] dehydratase (n-C16:1) (rxn07978_c0), EC 4.2.1.61
   (R)-3-hydroxy-cis-palm-9-eoyl-[acyl-carrier protein] ⇌ H2O + trans-3-cis-9-palmitoleoyl-[acyl-carrier protein]  (cytosol_0)
   Genes: Lelliottia_amnigena_S43_bc43__testmultiplegenomes.RAST.CDS.7051

269. polyphosphate kinase (rxn09176_c0), EC 2.7.4.1
   ATP + Phosphate ⇌ ADP + PPi  (cytosol_0)
   Genes: Lelliottia_amnigena_S43_bc43__testmultiplegenomes.RAST.CDS.2737 or Lelliottia_amnigena_S43_bc43__testmultiplegenomes.RAST.CDS.2739 or Lelliottia_amnigena_S43_bc43__testmultiplegenomes.RAST.CDS.2738

270. dTDP-6-deoxy-L-mannose:NADP+ 4-oxidoreductase (rxn03269_c0), EC 1.1.1.133
   NADP + GDP-L-rhamnose ⇌ NADPH + H+ + GDP-4-oxo-L-rhamnose  (cytosol_0)
   Genes: Lelliottia_amnigena_S43_bc43__testmultiplegenomes.RAST.CDS.1035

271. 6-methyl-3-oxo-octanoyl-ACP:NADP+ oxidoreductase (rxn05364_c0), EC 1.1.1.0
   NADPH + H+ + 6-methyl-3-oxo-octanoyl-ACP ⇌ NADP + 6-methyl-3-hydroxy-octanoyl-ACP  (cytosol_0)
   Genes: Lelliottia_amnigena_S43_bc43__testmultiplegenomes.RAST.CDS.1727

272. 6-methyl-3-hydroxy-octanoyl-ACP hydro-lyase (rxn05365_c0), EC 4.2.1.0
   6-methyl-3-hydroxy-octanoyl-ACP ⇌ H2O + 6-methyl-trans-oct-2-enoyl-ACP  (cytosol_0)
   Genes: Lelliottia_amnigena_S43_bc43__testmultiplegenomes.RAST.CDS.7051

273. 6-methyl-trans-oct-2-enoyl-ACP:NAD+ oxidoreductase (A-specific) (rxn05434_c0), EC 1.3.1.0
   NADH + H+ + 6-methyl-trans-oct-2-enoyl-ACP → NAD + 6-methyl-octanoyl-ACP  (cytosol_0)
   Genes: Lelliottia_amnigena_S43_bc43__testmultiplegenomes.RAST.CDS.2042 or Lelliottia_amnigena_S43_bc43__testmultiplegenomes.RAST.CDS.2044 or Lelliottia_amnigena_S43_bc43__testmultiplegenomes.RAST.CDS.2043

274. N-Acetyl-D-glucosamine(anhydrous)N-Acetylmuramyl-tripeptide amidase (rxn08073_c0)
   H2O + N-Acetyl-D-glucosamine(anhydrous)N-Acetylmuramyl-tripeptide ⇌ L-alanine-D-glutamate-meso-2,6-diaminoheptanedioate + N-Acetyl-D-glucosamine(anhydrous)N-Acetylmuramic acid  (cytosol_0)
   Genes: (Lelliottia_amnigena_S43_bc43__testmultiplegenomes.RAST.CDS.6887 or Lelliottia_amnigena_S43_bc43__testmultiplegenomes.RAST.CDS.5726 or Lelliottia_amnigena_S43_bc43__testmultiplegenomes.RAST.CDS.5727) or (Lelliottia_amnigena_S43_bc43__testmultiplegenomes.RAST.CDS.2663 or Lelliottia_amnigena_S43_bc43__testmultiplegenomes.RAST.CDS.3289 or Lelliottia_amnigena_S43_bc43__testmultiplegenomes.RAST.CDS.2662 or Lelliottia_amnigena_S43_bc43__testmultiplegenomes.RAST.CDS.6887 or Lelliottia_amnigena_S43_bc43__testmultiplegenomes.RAST.CDS.66)

275. anhydrous-N-Acetylmuramyl-tripeptide amidase (rxn08123_c0)
   H2O + 1,6-anhydrous-N-Acetylmuramyl-tripeptide ⇌ L-alanine-D-glutamate-meso-2,6-diaminoheptanedioate + 1,6-anhydrous-N-Acetylmuramate  (cytosol_0)
   Genes: (Lelliottia_amnigena_S43_bc43__testmultiplegenomes.RAST.CDS.6887 or Lelliottia_amnigena_S43_bc43__testmultiplegenomes.RAST.CDS.5726 or Lelliottia_amnigena_S43_bc43__testmultiplegenomes.RAST.CDS.5727) or (Lelliottia_amnigena_S43_bc43__testmultiplegenomes.RAST.CDS.6887 or Lelliottia_amnigena_S43_bc43__testmultiplegenomes.RAST.CDS.2662 or Lelliottia_amnigena_S43_bc43__testmultiplegenomes.RAST.CDS.66 or Lelliottia_amnigena_S43_bc43__testmultiplegenomes.RAST.CDS.2663 or Lelliottia_amnigena_S43_bc43__testmultiplegenomes.RAST.CDS.3289)

276. 1,6-anhydrous-N-Acetylmuramate kinase (rxn08136_c0)
   H2O + ATP + 1,6-anhydrous-N-Acetylmuramate → ADP + MurNAc 6-phosphate  (cytosol_0)
   Genes: Lelliottia_amnigena_S43_bc43__testmultiplegenomes.RAST.CDS.7728 or Lelliottia_amnigena_S43_bc43__testmultiplegenomes.RAST.CDS.7729

277. anhydrous-N-Acetylmuramyl-tetrapeptide amidase (rxn08124_c0)
   H2O + 1,6-anhydrous-N-Acetylmuramyl-tetrapeptide ⇌ L-alanine-D-glutamate-meso-2,6-diaminoheptanedioate-D-alanine + 1,6-anhydrous-N-Acetylmuramate  (cytosol_0)
   Genes: (Lelliottia_amnigena_S43_bc43__testmultiplegenomes.RAST.CDS.6887 or Lelliottia_amnigena_S43_bc43__testmultiplegenomes.RAST.CDS.5726 or Lelliottia_amnigena_S43_bc43__testmultiplegenomes.RAST.CDS.5727) or (Lelliottia_amnigena_S43_bc43__testmultiplegenomes.RAST.CDS.2663 or Lelliottia_amnigena_S43_bc43__testmultiplegenomes.RAST.CDS.3289 or Lelliottia_amnigena_S43_bc43__testmultiplegenomes.RAST.CDS.66 or Lelliottia_amnigena_S43_bc43__testmultiplegenomes.RAST.CDS.6887 or Lelliottia_amnigena_S43_bc43__testmultiplegenomes.RAST.CDS.2662)

278. UDP-N-acetylmuramate:L-alanyl-gamma-D-glutamyl-meso-diaminopimelate-D-alanine ligase (rxn09360_c0)
   ATP + UDP-MurNAc + L-alanine-D-glutamate-meso-2,6-diaminoheptanedioate-D-alanine → ADP + Phosphate + H+ + UDP-N-acetylmuramoyl-L-alanyl-D-gamma-glutamyl-meso-2,6-diaminopimelate-D-alanine  (cytosol_0)
   Genes: Lelliottia_amnigena_S43_bc43__testmultiplegenomes.RAST.CDS.5275 or Lelliottia_amnigena_S43_bc43__testmultiplegenomes.RAST.CDS.5273 or Lelliottia_amnigena_S43_bc43__testmultiplegenomes.RAST.CDS.5272 or Lelliottia_amnigena_S43_bc43__testmultiplegenomes.RAST.CDS.5274

279. 12-methyl-3-oxo-tetra-decanoyl-ACP:NADP+ oxidoreductase (rxn05376_c0), EC 1.1.1.0
   NADPH + H+ + 12-methyl-3-oxo-tetra-decanoyl-ACP ⇌ NADP + 12-methyl-3-hydroxy-tetra-decanoyl-ACP  (cytosol_0)
   Genes: Lelliottia_amnigena_S43_bc43__testmultiplegenomes.RAST.CDS.1727

280. 12-methyl-3-hydroxy-tetra-decanoyl-ACP hydro-lyase (rxn05377_c0), EC 4.2.1.0
   12-methyl-3-hydroxy-tetra-decanoyl-ACP ⇌ H2O + 12-methyl-trans-tetra-dec-2-enoyl-ACP  (cytosol_0)
   Genes: Lelliottia_amnigena_S43_bc43__testmultiplegenomes.RAST.CDS.7051

281. 12-methyl-trans-tetra-dec-2-enoyl-ACP:NAD+ oxidoreductase (A-specific) (rxn05437_c0), EC 1.3.1.0
   NADH + H+ + 12-methyl-trans-tetra-dec-2-enoyl-ACP → NAD + 12-methyl-tetra-decanoyl-ACP  (cytosol_0)
   Genes: Lelliottia_amnigena_S43_bc43__testmultiplegenomes.RAST.CDS.2043 or Lelliottia_amnigena_S43_bc43__testmultiplegenomes.RAST.CDS.2044 or Lelliottia_amnigena_S43_bc43__testmultiplegenomes.RAST.CDS.2042

282. isohexadecanoyl-Diacylglycerol kinase (rxn10258_c0), EC 2.7.1.107
   ATP + 1,2-Diisohexadecanoyl-sn-glycerol → ADP + 1,2-diisohexadecanoyl-sn-glycerol 3-phosphate  (cytosol_0)
   Genes: Lelliottia_amnigena_S43_bc43__testmultiplegenomes.RAST.CDS.213 or Lelliottia_amnigena_S43_bc43__testmultiplegenomes.RAST.CDS.214

283. isohexadecanoyl-phosphatidate cytidylyltransferase (rxn10225_c0), EC 2.7.7.41
   CTP + 1,2-diisohexadecanoyl-sn-glycerol 3-phosphate → PPi + H+ + CDP-1,2-diisohexadecanoylglycerol  (cytosol_0)
   Genes: Lelliottia_amnigena_S43_bc43__testmultiplegenomes.RAST.CDS.5866 or Lelliottia_amnigena_S43_bc43__testmultiplegenomes.RAST.CDS.5865

284. Lysophospholipase L2 (2-acylglycerophosphoglycerol, n-C14:1) (rxn08847_c0), EC 3.1.1.5
   H2O + 2-Acyl-sn-glycero-3-phosphoglycerol tetradec-7-enoyl → H+ + Glycerophosphoglycerol + tetradecenoate  (cytosol_0)
   Genes: Lelliottia_amnigena_S43_bc43__testmultiplegenomes.RAST.CDS.4817 or Lelliottia_amnigena_S43_bc43__testmultiplegenomes.RAST.CDS.4813 or Lelliottia_amnigena_S43_bc43__testmultiplegenomes.RAST.CDS.4814 or Lelliottia_amnigena_S43_bc43__testmultiplegenomes.RAST.CDS.4816 or Lelliottia_amnigena_S43_bc43__testmultiplegenomes.RAST.CDS.4815

285. diacylglycerol kinase (n-C18:0) (rxn08299_c0), EC 2.7.1.107
   ATP + 1,2-Diacyl-sn-glycerol dioctadecanoyl → ADP + 1,2-dioctadecanoyl-sn-glycerol 3-phosphate  (cytosol_0)
   Genes: Lelliottia_amnigena_S43_bc43__testmultiplegenomes.RAST.CDS.214 or Lelliottia_amnigena_S43_bc43__testmultiplegenomes.RAST.CDS.213

286. CDP-diacylglycerol synthetase (n-C18:0) (rxn08311_c0), EC 2.7.7.41
   CTP + 1,2-dioctadecanoyl-sn-glycerol 3-phosphate → PPi + H+ + CDP-1,2-dioctadecanoylglycerol  (cytosol_0)
   Genes: Lelliottia_amnigena_S43_bc43__testmultiplegenomes.RAST.CDS.5865 or Lelliottia_amnigena_S43_bc43__testmultiplegenomes.RAST.CDS.5866

287. CDP-Diacylglycerol pyrophostatase (n-C18:0) (rxn08204_c0), EC 3.6.1.26
   H2O + CDP-1,2-dioctadecanoylglycerol → CMP + H+ + 1,2-dioctadecanoyl-sn-glycerol 3-phosphate  (cytosol_0)
   Genes: Lelliottia_amnigena_S43_bc43__testmultiplegenomes.RAST.CDS.4951

288. 14-methyl-3-oxo-hexa-decanoyl-ACP:NADP+ oxidoreductase (rxn05380_c0), EC 1.1.1.0
   NADPH + H+ + 14-methyl-3-oxo-hexa-decanoyl-ACP ⇌ NADP + 14-methyl-3-hydroxy-hexa-decanoyl-ACP  (cytosol_0)
   Genes: Lelliottia_amnigena_S43_bc43__testmultiplegenomes.RAST.CDS.1727

289. 14-methyl-3-hydroxy-hexa-decanoyl-ACP hydro-lyase (rxn05381_c0), EC 4.2.1.0
   14-methyl-3-hydroxy-hexa-decanoyl-ACP ⇌ H2O + 14-methyl-trans-hexa-dec-2-enoyl-ACP  (cytosol_0)
   Genes: Lelliottia_amnigena_S43_bc43__testmultiplegenomes.RAST.CDS.5877 or Lelliottia_amnigena_S43_bc43__testmultiplegenomes.RAST.CDS.7051

290. 14-methyl-trans-hexa-dec-2-enoyl-ACP:NAD+ oxidoreductase (A-specific) (rxn05438_c0), EC 1.3.1.0
   NADH + H+ + 14-methyl-trans-hexa-dec-2-enoyl-ACP → NAD + 14-methyl-hexa-decanoyl-ACP  (cytosol_0)
   Genes: Lelliottia_amnigena_S43_bc43__testmultiplegenomes.RAST.CDS.2043 or Lelliottia_amnigena_S43_bc43__testmultiplegenomes.RAST.CDS.2044 or Lelliottia_amnigena_S43_bc43__testmultiplegenomes.RAST.CDS.2042

291. FMNH2-dependent monooxygenase (butanesulfonate) (rxn08470_c0), EC 1.14.14.5
   O2 + FMNH2 + butanesulfonate → H2O + FMN + H+ + Sulfite + Butanal  (cytosol_0)
   Genes: Lelliottia_amnigena_S43_bc43__testmultiplegenomes.RAST.CDS.7032 or Lelliottia_amnigena_S43_bc43__testmultiplegenomes.RAST.CDS.7031

292. 1-Deoxy-D-xylulose kinase (rxn08380_c0), EC 2.7.1.-
   ATP + 1-Deoxy-D-xylulose → ADP + H+ + 1-deoxy-D-xylulose5-phosphate  (cytosol_0)
   Genes: Lelliottia_amnigena_S43_bc43__testmultiplegenomes.RAST.CDS.372 or Lelliottia_amnigena_S43_bc43__testmultiplegenomes.RAST.CDS.373

293. 3-Phospho-D-glyceroyl phosphate phosphohydrolase (rxn01103_c0), EC 3.6.1.7
   H2O + 1,3-Bisphospho-D-glycerate → Phosphate + H+ + 3-Phosphoglycerate  (cytosol_0)
   Genes: Lelliottia_amnigena_S43_bc43__testmultiplegenomes.RAST.CDS.3156 or Lelliottia_amnigena_S43_bc43__testmultiplegenomes.RAST.CDS.7090 or Lelliottia_amnigena_S43_bc43__testmultiplegenomes.RAST.CDS.3155 or Lelliottia_amnigena_S43_bc43__testmultiplegenomes.RAST.CDS.3154

294. 11-methyl-3-oxo-dodecanoyl-ACP:NADP+ oxidoreductase (rxn05397_c0), EC 1.1.1.0
   NADPH + H+ + 11-methyl-3-oxo-dodecanoyl-ACP ⇌ NADP + 11-methyl-3-hydroxy-dodecanoyl-ACP  (cytosol_0)
   Genes: Lelliottia_amnigena_S43_bc43__testmultiplegenomes.RAST.CDS.1727

295. 11-methyl-3-hydroxy-dodecanoyl-ACP hydro-lyase (rxn05398_c0), EC 4.2.1.0
   11-methyl-3-hydroxy-dodecanoyl-ACP ⇌ H2O + 11-methyl-trans-dodec-2-enoyl-ACP  (cytosol_0)
   Genes: Lelliottia_amnigena_S43_bc43__testmultiplegenomes.RAST.CDS.7051 or Lelliottia_amnigena_S43_bc43__testmultiplegenomes.RAST.CDS.5877

296. 11-methyl-trans-dodec-2-enoyl-ACP:NAD+ oxidoreductase (A-specific) (rxn05442_c0), EC 1.3.1.0
   NADH + H+ + 11-methyl-trans-dodec-2-enoyl-ACP → NAD + 11-methyl-dodecanoyl-ACP  (cytosol_0)
   Genes: Lelliottia_amnigena_S43_bc43__testmultiplegenomes.RAST.CDS.2043 or Lelliottia_amnigena_S43_bc43__testmultiplegenomes.RAST.CDS.2044 or Lelliottia_amnigena_S43_bc43__testmultiplegenomes.RAST.CDS.2042

297. 15-methyl-3-oxo-hexa-decanoyl-ACP:NADP+ oxidoreductase (rxn05405_c0), EC 1.1.1.0
   NADPH + H+ + 15-methyl-3-oxo-hexa-decanoyl-ACP ⇌ NADP + 15-methyl-3-hydroxy-hexa-decanoyl-ACP  (cytosol_0)
   Genes: Lelliottia_amnigena_S43_bc43__testmultiplegenomes.RAST.CDS.1727